Carbohydrate-active enzymes of one genome, by CAZy family (locus or protein name [GenBank protein]).
Glycoside Hydrolases (GH) in 8 proteins; GlycosylTransferases (GT) in 39 proteins; Carbohydrate Esterases (CE) in 2 proteins; Carbohydrate-Binding Modules (CBM) in 2 proteins

GH3 (1): D9O39_04245 [UZF09129.1]
GH25 (1): D9O39_05145 [UZF09136.1]
GH37 (2): D9O39_10510 (fragment) [UZF08798.1]; D9O39_10485 (fragment) [UZF08795.1]
GH73 (1): D9O39_07165 [UZF09152.1]
GH73+CBM50 (1): D9O39_11635 [UZF08998.1]
GH97 (1): D9O39_02260 [UZF07383.1]
GH171 (1): D9O39_03145 [UZF07537.1]
GT2 (18): D9O39_04960 [UZF07845.1]; D9O39_04300 [UZF07735.1]; D9O39_00390 [UZF07062.1]; D9O39_00645 [UZF07106.1]; D9O39_10835 [UZF08854.1]; D9O39_08985 [UZF09170.1]; D9O39_00320 [UZF07048.1]; D9O39_04215 [UZF07721.1]; D9O39_04945 (fragment) [UZF07842.1]; D9O39_07530 [UZF08281.1]; D9O39_00360 [UZF07056.1]; D9O39_04350 [UZF07745.1]; D9O39_08190 [UZF08392.1]; D9O39_09000 [UZF08532.1]; D9O39_07260 [UZF08240.1]; D9O39_07475 [UZF08271.1]; D9O39_00745 [UZF07123.1]; D9O39_04950 (fragment) [UZF07843.1]
GT4 (10): D9O39_07910 [UZF08341.1]; D9O39_00400 [UZF07064.1]; D9O39_04240 (BshA) [UZF09128.1]; D9O39_04965 [UZF07846.1]; D9O39_09020 [UZF08536.1]; D9O39_04955 [UZF07844.1]; D9O39_01690 [UZF07285.1]; D9O39_07230 (fragment) [UZF08234.1]; D9O39_04340 [UZF07743.1]; D9O39_04930 [UZF07839.1]
GT5 (1): D9O39_11185 (fragment) [UZF08919.1]
GT19 (1): D9O39_09125 [UZF08556.1]
GT28 (1): D9O39_06445 (MurG) [UZF08102.1]
GT30 (1): D9O39_08655 [UZF08471.1]
GT51 (2): D9O39_02190 [UZF07375.1]; D9O39_07310 [UZF08247.1]
GT119 (2): D9O39_06450 [UZF08103.1]; D9O39_08630 [UZF08467.1]
GT122 (1): D9O39_07480 [UZF08272.1]
GTnc (2): D9O39_09005 [UZF08533.1]; D9O39_02790 [UZF07475.1]
CE11 (1): D9O39_10245 [UZF08756.1]
CE14 (1): D9O39_08235 (Bshb1) [UZF08401.1]
CBM50+CBM50+CBM50 (1): D9O39_06020 [UZF08027.1]

Together, these records describe Riemerella anatipestifer WH9.